A KEGG organism pathway
Organism: Woronichinia naegeliana (Prokaryotes > Bacteria > Cyanobacteriota > Woronichinia)
Projected from a reference pathway through KEGG orthologs, so not all of it need apply to this organism.
Only part of this genome's gene assignments is listed here.

[Genes]
- rpoB (KA717_21065): DNA-directed RNA polymerase subunit beta [K03043; EC 2.7.7.6]
- KA717_21060: DNA-directed RNA polymerase subunit beta' [K03046; EC 2.7.7.6]
- rpoC1 (KA717_34795): DNA-directed RNA polymerase subunit gamma [K03046; EC 2.7.7.6]
- KA717_34125: DNA-directed RNA polymerase subunit omega [K03060; EC 2.7.7.6]

This pathway is RNA polymerase - Woronichinia naegeliana.
KEGG pathway wna03020
Class: Genetic Information Processing > Transcription
